Organism: Acetobacter lovaniensis. Proteins placed by automatic annotation (unreviewed entries).

Sub-pathway: sirohydrochlorin from precorrin-2
Step 1 of 1: precorrin-2 dehydrogenase (EC 1.3.1.76). Genes: HNR55_002919 (A0A841QJZ4)
  precorrin-2 + NAD(+) = sirohydrochlorin + NADH + 2 H(+) [RHEA:15613]

Pathway: siroheme biosynthesis (porphyrin-containing compound metabolism) in Acetobacter lovaniensis.
